# Acarbose and validamycin biosynthesis - Parabacteroides sp. CT06
KEGG pathway parc00525
Organism: Parabacteroides sp. CT06 (Prokaryotes > Bacteria > Bacteroidota > Parabacteroides)
Derived from the reference map by orthology, which does not show that the pathway is active here.
Class: Metabolism > Biosynthesis of other secondary metabolites

Reactions:
* D-Glucose 1-phosphate => dTDP-glucose. dTTP + D-Glucose 1-phosphate <=> Diphosphate + dTDP-glucose (R02328, EC 2.7.7.24). Catalysed by glucose-1-phosphate thymidylyltransferase: rfbA (CI960_07200).
* dTDP-glucose => dTDP-4-oxo-6-deoxy-D-glucose. dTDP-glucose <=> dTDP-4-oxo-6-deoxy-D-glucose + H2O (R06513, EC 4.2.1.46). Catalysed by dTDP-glucose 4,6-dehydratase: rfbB (CI960_13430).
